Pathway: Nucleotide excision repair - Staphylococcus ursi
KEGG pathway surs03420
Organism: Staphylococcus ursi (Prokaryotes > Bacteria > Bacilli > Staphylococcus)
The steps and any description are KEGG's general ones. This genome's genes are matched to them by orthology.
Only part of this genome's gene assignments is listed here.
Class: Genetic Information Processing > Replication and repair

Genes:
* uvrB (GZH82_10990): excinuclease ABC subunit B [K03702]
